23S rRNA modification in Oecophyllibacter saccharovorans Ha5

Genome GCF_006542375.1 (Alphaproteobacteria); 4 of 12 orthologous groups present.

- RlmE, 23S rRNA U2552 (ribose-2'-O)-methylase RlmE/FtsJ (COG0293; EC 2.1.1.166): E3E11_RS07760 (WP_195804968.1, 283 aa)
- RlmH, 23S rRNA pseudoU1915 N3-methylase RlmH (COG1576; EC 2.1.1.177): E3E11_RS04325 (WP_141451330.1, 152 aa)
- RlmN, 23S rRNA A2503 and tRNA A37 adenine C2-methylase RlmN (COG0820; EC 2.1.1.192): E3E11_RS01345 (WP_141452035.1, 422 aa)
- RluA, 23S rRNA- or tRNA-specific pseudouridine synthase RluA (COG0564; EC 5.4.99.28;EC 5.4.99.29): E3E11_RS02320 (WP_141451006.1, 244 aa), E3E11_RS05725 (WP_141452173.1, 338 aa), E3E11_RS06145 (WP_141451617.1, 323 aa)
Not found in this genome: RlmF (COG3129), RlmJ (COG2961), RlmK (COG1092), RlmL (COG0116), RlmM (COG2933), RlhA (COG0826), MrnC (COG1939), YhaM (COG3481)
